Inositol phosphate metabolism - Bacillus rugosus
KEGG pathway bry00562
Organism: Bacillus rugosus (Prokaryotes > Bacteria > Bacilli > Bacillus)
Derived from the reference map by orthology, which does not show that the pathway is active here.
Class: Metabolism > Carbohydrate metabolism

[Reactions]
* 1D-myo-Inositol 3-phosphate => myo-Inositol. 1D-myo-Inositol 3-phosphate + H2O <=> myo-Inositol + Orthophosphate (R01187, EC 3.1.3.25). Catalysed by myo-inositol-1(or 4)-monophosphatase: M0696_01020, suhB (M0696_08010).
* Inositol 1-phosphate => myo-Inositol. Inositol 1-phosphate + H2O <=> myo-Inositol + Orthophosphate (R01185, EC 3.1.3.25). Catalysed by myo-inositol-1(or 4)-monophosphatase: M0696_01020, suhB.
* myo-Inositol <=> 2,4,6/3,5-Pentahydroxycyclohexanone. myo-Inositol + NAD+ <=> 2,4,6/3,5-Pentahydroxycyclohexanone + NADH + H+ (R01183, EC 1.1.1.18). Catalysed by myo-inositol 2-dehydrogenase / D-chiro-inositol 1-dehydrogenase: iolG (M0696_13870), iolG (M0696_20235).
* 2,4,6/3,5-Pentahydroxycyclohexanone <=> 3D-3,5/4-Trihydroxycyclohexane-1,2-dione. 2,4,6/3,5-Pentahydroxycyclohexanone <=> 3D-3,5/4-Trihydroxycyclohexane-1,2-dione + H2O (R02782, EC 4.2.1.44). Catalysed by inosose dehydratase: M0696_10060, iolE (M0696_20245).
* 3D-3,5/4-Trihydroxycyclohexane-1,2-dione => 5-Deoxy-D-glucuronate. 3D-3,5/4-Trihydroxycyclohexane-1,2-dione + H2O <=> 5-Deoxy-D-glucuronate (R08603, EC 3.7.1.22). Catalysed by 3D-(3,5/4)-trihydroxycyclohexane-1,2-dione acylhydrolase (decyclizing): iolD (M0696_20250).
* 5-Deoxy-D-glucuronate <=> 2-Deoxy-5-keto-D-gluconic acid (R08503, EC 5.3.1.30). Catalysed by 5-deoxy-glucuronate isomerase: iolB (M0696_20260).
* 2-Deoxy-5-keto-D-gluconic acid => 2-Deoxy-5-keto-D-gluconic acid 6-phosphate. 2-Deoxy-5-keto-D-gluconic acid + ATP <=> 2-Deoxy-5-keto-D-gluconic acid 6-phosphate + ADP (R05661, EC 2.7.1.92). Catalysed by 5-dehydro-2-deoxygluconokinase: iolC (M0696_20255).
* 2-Deoxy-5-keto-D-gluconic acid 6-phosphate => Glycerone phosphate + 3-Oxopropanoate. 2-Deoxy-5-keto-D-gluconic acid 6-phosphate <=> 3-Oxopropanoate + Glycerone phosphate (R05378, EC 4.1.2.29). Catalysed by 6-phospho-5-dehydro-2-deoxy-D-gluconate aldolase: fba (M0696_20220).
* 3-Oxopropanoate => Acetyl-CoA. 3-Oxopropanoate + CoA + NAD+ <=> Acetyl-CoA + CO2 + NADH + H+ (R00705, EC 1.2.1.18, 1.2.1.27). Catalysed by malonate-semialdehyde dehydrogenase (acetylating) / methylmalonate-semialdehyde dehydrogenase: iolA (M0696_20265).
* 3-Oxopropanoate => Acetyl-CoA. 3-Oxopropanoate + CoA + NADP+ <=> Acetyl-CoA + CO2 + NADPH + H+ (R00706, EC 1.2.1.18). Catalysed by malonate-semialdehyde dehydrogenase (acetylating) / methylmalonate-semialdehyde dehydrogenase: iolA.
* Glycerone phosphate => D-Glyceraldehyde 3-phosphate. D-Glyceraldehyde 3-phosphate <=> Glycerone phosphate (R01015, EC 5.3.1.1). Catalysed by triosephosphate isomerase (TIM): tpiA (M0696_17085).
* myo-Inositol 4-phosphate => myo-Inositol. myo-Inositol 4-phosphate + H2O <=> myo-Inositol + Orthophosphate (R01186, EC 3.1.3.25). Catalysed by myo-inositol-1(or 4)-monophosphatase: M0696_01020, suhB.
* Phytic acid => D-myo-Inositol 1,2,4,5,6-pentakisphosphate. Phytic acid + H2O <=> D-myo-Inositol 1,2,4,5,6-pentakisphosphate + Orthophosphate (R03371, EC 3.1.3.8). Catalysed by 3-phytase: M0696_10660.
* 1D-chiro-Inositol <=> 1-Keto-D-chiro-inositol. 1D-chiro-Inositol + NAD+ <=> 1-Keto-D-chiro-inositol + NADH + H+ (R09951, EC 1.1.1.369). Catalysed by myo-inositol 2-dehydrogenase / D-chiro-inositol 1-dehydrogenase: iolG.
* 1-Keto-D-chiro-inositol <=> 2,4,6/3,5-Pentahydroxycyclohexanone (R09952, EC 5.3.99.11). Catalysed by 2-keto-myo-inositol isomerase: iolI (M0696_20225).
* scyllo-Inositol <=> 2,4,6/3,5-Pentahydroxycyclohexanone. scyllo-Inositol + NAD+ <=> 2,4,6/3,5-Pentahydroxycyclohexanone + NADH + H+ (R09953, EC 1.1.1.370). Catalysed by scyllo-inositol 2-dehydrogenase (NAD+): iolX (M0696_06020).
* scyllo-Inositol <=> 2,4,6/3,5-Pentahydroxycyclohexanone. scyllo-Inositol + NADP+ <=> 2,4,6/3,5-Pentahydroxycyclohexanone + NADPH + H+ (R09954, EC 1.1.1.371, 1.1.1.-). Catalysed by scyllo-inositol 2-dehydrogenase (NADP+): M0696_16905; scyllo-inositol 2-dehydrogenase (NADP+): iolU (M0696_15675).
